One subsystem of Gut microbiome atlas model msp_0382, a genome-scale metabolic model of unclassified Lachnospiraceae (metagenomic species pangenome msp_0382): 18 reactions.
The model file names no subsystems; reactions are grouped by the subsystem or pathway that their identifiers have in BiGG, VMH, KEGG or MetaCyc, so a group may be only a fragment of its pathway.

1. GTP:alpha-D-mannose-1-phosphate guanylyltransferase, EC 2.7.7.13
   GTP + D-Mannose1-phosphate <=> PPi + GDP-mannose  (cytosol)

2. GDP-D-mannose:NAD+ 6-oxidoreductase, EC 1.1.1.132
   H2O + 2 NAD + GDP-mannose => 2 NADH + 3 H+ + GDP-D-mannuronate  (cytosol)

3. GDPmannose 4,6-hydro-lyase, EC 4.2.1.47
   GDP-mannose => H2O + GDP-4-dehydro-D-rhamnose  (cytosol)

4. GDP-6-deoxy-D-mannose:NAD+ 4-oxidoreductase, EC 1.1.1.187, 1.1.1.281
   NADH + H+ + GDP-4-dehydro-D-rhamnose => NAD + GDP-D-rhamnose  (cytosol)

5. GDP-6-deoxy-D-mannose:NADP+ 4-oxidoreductase, EC 1.1.1.187, 1.1.1.281
   NADP + GDP-D-rhamnose <=> NADPH + H+ + GDP-4-dehydro-D-rhamnose  (cytosol)

6. GDP-L-fucose:NADP+ 4-oxidoreductase (3,5-epimerizing), EC 1.1.1.271
   NADPH + H+ + GDP-4-dehydro-D-rhamnose => NADP + GDP-L-fucose  (cytosol)

7. alpha-D-Glucose:NADP+ 1-oxidoreductase, EC 1.1.1.21
   NADPH + D-Glucose + H+ => NADP + Sorbitol  (cytosol)

8. D-Glucitol:NAD+ 2-oxidoreductase, EC 1.1.1.14, 1.1.1.15
   NAD + Sorbitol <=> NADH + H+ + D-Fructose  (cytosol)

9. ATP:D-fructose-1-phosphate 6-phosphotransferase, EC 2.7.1.56
   ATP + D-fructose-1-phosphate => ADP + D-fructose-1,6-bisphosphate  (cytosol)

10. L-Rhamnose ketol-isomerase, EC 5.3.1.14
   L-Rhamnose <=> L-Rhamnulose  (cytosol)

11. ATP:L-rhamnulose 1-phosphotransferase, EC 2.7.1.5
   ATP + L-Rhamnulose <=> ADP + L-Rhamnulose 1-phosphate  (cytosol)

12. L-Rhamnulose-1-phosphate lactaldehyde-lyase, EC 4.1.2.19
   L-Rhamnulose 1-phosphate <=> Glycerone-phosphate + L-Lactaldehyde  (cytosol)

13. L-Fuculose-1-phosphate lactaldehyde-lyase, EC 4.1.2.17
   L-Fuculose1-phosphate <=> Glycerone-phosphate + L-Lactaldehyde  (cytosol)

14. D-Fructose 1-phosphate D-glyceraldehyde-3-phosphate-lyase, EC 4.1.2.13
   D-fructose-1-phosphate => Glycerone-phosphate + D-Glyceraldehyde  (cytosol)

15. ATP:6-deoxy-L-galactose 1-phosphotransferase, EC 2.7.1.52
   ATP + L-Fucose <=> ADP + L-Fucose 1-phosphate  (cytosol)

16. L-Fucose ketol-isomerase, EC 5.3.1.25
   L-Fucose <=> L-Fuculose  (cytosol)

17. ATP:L-fuculose 1-phosphotransferase, EC 2.7.1.51
   ATP + L-Fuculose => ADP + L-Fuculose1-phosphate  (cytosol)

18. Protein-N(pai)-phosphohistidine:sugar N(pai)-phosphotransferase, EC 2.7.1.69
   H+ + D-Mannose + Protein N-pros-phosphohistidine => D-mannose-6-phosphate + Protein histidine  (cytosol)

Subsystem: Fructose and mannose metabolism